Reactions with no subsystem in Lentilactobacillus kisonensis DSM 19906 = JCM 15041 (part 2 of 2)
Subsystem of Lactobacillus kisonensis DSM 19906 = JCM 15041 (Tjmoutinho/Lactobacillus), a genome-scale metabolic model of Lentilactobacillus kisonensis DSM 19906 = JCM 15041. It holds 280 reactions and 302 genes.

142. 12-methyl-tetra-decanoyl-ACP:malonyl-[acyl-carrier-protein] C-acyltransferase (decarboxylating) (rxn05379_c), EC 2.3.1.0
   Malonyl-acyl-carrierprotein- + 12-methyl-tetra-decanoyl-ACP -> CO2 + ACP + 14-methyl-3-oxo-hexa-decanoyl-ACP  (cytosol)
   Genes: (1423766_._3_._peg_._870 or 1423766_._3_._peg_._871) and (1423766_._3_._peg_._875 or 1423766_._3_._peg_._876)

143. 14-methyl-3-oxo-hexa-decanoyl-ACP:NADP+ oxidoreductase (rxn05380_c), EC 1.1.1.0
   NADPH + H+ + 14-methyl-3-oxo-hexa-decanoyl-ACP -> NADP + 14-methyl-3-hydroxy-hexa-decanoyl-ACP  (cytosol)

144. 14-methyl-3-hydroxy-hexa-decanoyl-ACP hydro-lyase (rxn05381_c), EC 4.2.1.0
   14-methyl-3-hydroxy-hexa-decanoyl-ACP -> H2O + 14-methyl-trans-hexa-dec-2-enoyl-ACP  (cytosol)

145. 14-methyl-trans-hexa-dec-2-enoyl-ACP:NAD+ oxidoreductase (A-specific) (rxn05438_c), EC 1.3.1.0
   NADH + H+ + 14-methyl-trans-hexa-dec-2-enoyl-ACP -> NAD + 14-methyl-hexa-decanoyl-ACP  (cytosol)
   Genes: 1423766_._3_._peg_._861

146. DNA replication (rxn13783_c)
   -> DNA replication  (cytosol)
   Genes: (1423766_._3_._peg_._101 or 1423766_._3_._peg_._102 or 1423766_._3_._peg_._103) and (1423766_._3_._peg_._176 or 1423766_._3_._peg_._177 or 1423766_._3_._peg_._178 or 1423766_._3_._peg_._179) and (1423766_._3_._peg_._180 or 1423766_._3_._peg_._181 or 1423766_._3_._peg_._182 or 1423766_._3_._peg_._183 or 1423766_._3_._peg_._184) and (1423766_._3_._peg_._202 or 1423766_._3_._peg_._203 or 1423766_._3_._peg_._205 or 1423766_._3_._peg_._206) and (1423766_._3_._peg_._228 or 1423766_._3_._peg_._229 or 1423766_._3_._peg_._230) and (1423766_._3_._peg_._3000 or 1423766_._3_._peg_._3001) and (1423766_._3_._peg_._316 or 1423766_._3_._peg_._317) and (1423766_._3_._peg_._3210 or 1423766_._3_._peg_._3211) and (1423766_._3_._peg_._3212 or 1423766_._3_._peg_._3213 or 1423766_._3_._peg_._3214) and (1423766_._3_._peg_._51 or 1423766_._3_._peg_._52 or 1423766_._3_._peg_._53) and (1423766_._3_._peg_._912 or 1423766_._3_._peg_._913) and 1423766_._3_._peg_._1966 and 1423766_._3_._peg_._3205 and 1423766_._3_._peg_._3206 and 1423766_._3_._peg_._3516 and 1423766_._3_._peg_._61 and 1423766_._3_._peg_._62 and 1423766_._3_._peg_._78

147. ATP:guanidinoethyyl-methyl-phosphate phosphotransferase (rxn03046_c), EC 2.7.3.7
   ATP + Guanidinoethyl methyl phosphate <-> ADP + H+ + N'-Phosphoguanidinoethyl methyl phosphate  (cytosol)
   Genes: 1423766_._3_._peg_._2167 or 1423766_._3_._peg_._2168

148. ATP:D-ribose-5-phosphate 1-phosphotransferase (rxn00771_c), EC 2.7.1.18
   ATP + H+ + ribose-5-phosphate <-> ADP + Ribose 1,5-bisphosphate  (cytosol)
   Genes: 1423766_._3_._peg_._2068 or 1423766_._3_._peg_._2069

149. isohexadecanoyl-phosphatidate cytidylyltransferase (rxn10225_c), EC 2.7.7.41
   CTP + 1,2-diisohexadecanoyl-sn-glycerol 3-phosphate <-> PPi + H+ + CDP-1,2-diisohexadecanoylglycerol  (cytosol)
   Genes: 1423766_._3_._peg_._2704

150. rxn03463 (rxn03463_c), EC 2.4.99.8
   CMP-N-acetylneuraminate + GT1a <-> CMP + H+ + GQ1  (cytosol)
   Genes: 1423766_._3_._peg_._239

151. Acylneuraminyl hydrolase (rxn03465_c), EC 3.2.1.18
   Neu5Ac + GT1b <-> H2O + GQ1  (cytosol)
   Genes: 1423766_._3_._peg_._3382 or 1423766_._3_._peg_._3383 or 1423766_._3_._peg_._3915 or 1423766_._3_._peg_._3916

152. Lactose galactohydrolase (rxn00816_c), EC 3.2.1.108, 3.2.1.23
   H2O + LACT <-> D-Glucose + Galactose  (cytosol)
   Genes: 1423766_._3_._peg_._1830 or 1423766_._3_._peg_._3077 or (1423766_._3_._peg_._1828 or 1423766_._3_._peg_._1829) or 1423766_._3_._peg_._3077

153. Maltodextrin glucosidase (maltopentaose) (rxn08934_c)
   H2O + Maltopentaose <-> D-Glucose + Maltotetraose  (cytosol)
   Genes: 1423766_._3_._peg_._1082 or 1423766_._3_._peg_._1083 or 1423766_._3_._peg_._3072 or 1423766_._3_._peg_._3086

154. D-Glucose-1-phosphate:D-glucose-1-phosphate 6-phosphotransferase (rxn00013_c), EC 2.7.1.41
   2 H+ + 2 Glucose-1-phosphate <-> D-Glucose + D-glucose-1,6-biphosphate  (cytosol)
   Genes: 1423766_._3_._peg_._1803

155. Maltodextrin glucosidase (maltohexaose) (rxn08935_c)
   H2O + Maltohexaose <-> D-Glucose + Maltopentaose  (cytosol)
   Genes: 1423766_._3_._peg_._1082 or 1423766_._3_._peg_._1083 or 1423766_._3_._peg_._3072 or 1423766_._3_._peg_._3086

156. Maltodextrin glucosidase (maltotetraose) (rxn08933_c)
   H2O + Maltotetraose <-> D-Glucose + Amylotriose  (cytosol)
   Genes: 1423766_._3_._peg_._1082 or 1423766_._3_._peg_._1083 or 1423766_._3_._peg_._3072 or 1423766_._3_._peg_._3086

157. D-glucose aldose-ketose-isomerase (rxn00223_c), EC 5.3.1.5
   D-Glucose <-> D-Fructose  (cytosol)
   Genes: (1423766_._3_._peg_._2965 or 1423766_._3_._peg_._2966 or 1423766_._3_._peg_._2967) or (1423766_._3_._peg_._2060 or 1423766_._3_._peg_._2061)

158. ATP:D-fructose 6-phosphotransferase (rxn00547_c), EC 2.7.1.1, 2.7.1.4
   ATP + D-Fructose <-> ADP + H+ + D-fructose-6-phosphate  (cytosol)
   Genes: 1423766_._3_._peg_._2491

159. ITP:D-fructose-6-phosphate 1-phosphotransferase (rxn00557_c), EC 2.7.1.11
   ITP + D-fructose-6-phosphate <-> H+ + IDP + D-fructose-1,6-bisphosphate  (cytosol)
   Genes: 1423766_._3_._peg_._400 or 1423766_._3_._peg_._401 or 1423766_._3_._peg_._970 or 1423766_._3_._peg_._971

160. UTP:D-fructose-6-phosphate 1-phosphotransferase (rxn00556_c), EC 2.7.1.11
   UTP + D-fructose-6-phosphate <-> UDP + H+ + D-fructose-1,6-bisphosphate  (cytosol)
   Genes: 1423766_._3_._peg_._400 or 1423766_._3_._peg_._401 or 1423766_._3_._peg_._970 or 1423766_._3_._peg_._971

161. ADP:D-fructose-6-phosphate 1-phosphotransferase (rxn04043_c), EC 2.7.1.146
   ADP + D-fructose-6-phosphate <-> AMP + 2 H+ + D-fructose-1,6-bisphosphate  (cytosol)
   Genes: 1423766_._3_._peg_._1930 or 1423766_._3_._peg_._3642 or 1423766_._3_._peg_._3745 or 1423766_._3_._peg_._4019

162. CTP:D-fructose-6-phosphate 1-phosphotransferase (rxn00554_c), EC 2.7.1.11
   CTP + D-fructose-6-phosphate <-> H+ + CDP + D-fructose-1,6-bisphosphate  (cytosol)
   Genes: 1423766_._3_._peg_._400 or 1423766_._3_._peg_._401 or 1423766_._3_._peg_._970 or 1423766_._3_._peg_._971

163. D-glucose-6-phosphate aldose-ketose-isomerase (rxn00558_c), EC 5.3.1.9
   D-glucose-6-phosphate <-> D-fructose-6-phosphate  (cytosol)
   Genes: 1423766_._3_._peg_._2060 or 1423766_._3_._peg_._2061

164. Maltodextrin glucosidase (maltoheptaose) (rxn08936_c)
   H2O + Maltoheptaose <-> D-Glucose + Maltohexaose  (cytosol)
   Genes: 1423766_._3_._peg_._1082 or 1423766_._3_._peg_._1083 or 1423766_._3_._peg_._3072 or 1423766_._3_._peg_._3086

165. beta-glucosidase (methyl-alpha-D-glucoside) (rxn09978_c), EC 3.2.1.21
   H2O + alpha-Methyl-D-glucoside <-> D-Glucose + Methanol  (cytosol)
   Genes: 1423766_._3_._peg_._3382 or 1423766_._3_._peg_._3383 or 1423766_._3_._peg_._3915 or 1423766_._3_._peg_._3916

166. beta-glucosidase (rxn09979_c), EC 3.2.1.21
   H2O + beta-Methylglucoside <-> D-Glucose + Methanol  (cytosol)
   Genes: 1423766_._3_._peg_._3382 or 1423766_._3_._peg_._3383 or 1423766_._3_._peg_._3915 or 1423766_._3_._peg_._3916

167. Gal-beta1->3GalNAc-beta1->4Gal-beta1->4Glc-beta1->1'Cer galactohydrolase (rxn03462_c), EC 3.2.1.23
   H2O + GA1 <-> Galactose + GA2  (cytosol)
   Genes: 1423766_._3_._peg_._3077

168. rxn06752 (rxn06752_c), EC 3.2.1.18
   H2O + GM2 <-> Neu5Ac + GA2  (cytosol)
   Genes: 1423766_._3_._peg_._3382 or 1423766_._3_._peg_._3383 or 1423766_._3_._peg_._3915 or 1423766_._3_._peg_._3916

169. rxn06394 (rxn06394_c), EC 3.2.1.18
   Neu5Ac + LacCer <-> H2O + GM3  (cytosol)
   Genes: 1423766_._3_._peg_._3382 or 1423766_._3_._peg_._3383 or 1423766_._3_._peg_._3915 or 1423766_._3_._peg_._3916

170. rxn03467 (rxn03467_c), EC 3.2.1.18
   H2O + GT1b <-> Neu5Ac + GD1b  (cytosol)
   Genes: 1423766_._3_._peg_._3382 or 1423766_._3_._peg_._3383 or 1423766_._3_._peg_._3915 or 1423766_._3_._peg_._3916

171. rxn06760 (rxn06760_c), EC 3.2.1.18
   Neu5Ac + GM1 <-> H2O + GD1a  (cytosol)
   Genes: 1423766_._3_._peg_._3382 or 1423766_._3_._peg_._3383 or 1423766_._3_._peg_._3915 or 1423766_._3_._peg_._3916

172. rxn03185 (rxn03185_c), EC 2.4.99.8
   CMP-N-acetylneuraminate + GD1a <-> CMP + H+ + GT1b  (cytosol)
   Genes: 1423766_._3_._peg_._239

173. rxn06759 (rxn06759_c), EC 2.4.99.8
   CMP-N-acetylneuraminate + GM1 <-> CMP + H+ + GD1b  (cytosol)
   Genes: 1423766_._3_._peg_._239

174. ATP:nucleoside-phosphate phosphotransferase (rxn05814_c), EC 2.7.4.4
   ATP + Nucleoside phosphate <-> ADP + NDP  (cytosol)
   Genes: 1423766_._3_._peg_._234

175. L-Serine hydro-lyase (adding homocysteine) (rxn00953_c), EC 4.2.1.22
   L-Serine + Homocysteine <-> H2O + Cystathionine  (cytosol)
   Genes: (1423766_._3_._peg_._2142 or 1423766_._3_._peg_._2143) or (1423766_._3_._peg_._2142 or 1423766_._3_._peg_._2143)

176. CDP-diacylglycerol synthetase (n-C14:1) (rxn08308_c), EC 2.7.7.41
   CTP + 1,2-ditetradec-7-enoyl-sn-glycerol 3-phosphate <-> PPi + H+ + CDP-1,2-ditetradec-7-enoylglycerol  (cytosol)
   Genes: 1423766_._3_._peg_._2704

177. rxn02687 (rxn02687_c), EC 1.1.1.379, 1.2.1.-
   NAD + (R)-Mandelate <-> NADH + H+ + Benzoylformate  (cytosol)
   Genes: 1423766_._3_._peg_._3914

178. ATP:sedoheptulose 1-phosphotransferase (rxn02703_c), EC 2.7.1.3
   ATP + Volemulose <-> ADP + Sedoheptulose 1-phosphate  (cytosol)
   Genes: 1423766_._3_._peg_._1117 or 1423766_._3_._peg_._1118

179. reduced-riboflavin:NAD+ oxidoreductase (rxn08521_c), EC 1.5.1.30, 1.5.1.41
   NADH + 2 H+ + Riboflavin <-> NAD + Reduced riboflavin  (cytosol)
   Genes: 1423766_._3_._peg_._243

180. 2-Acetolactate carboxy-lyase (rxn02113_c), EC 4.1.1.5
   H+ + ALCTT -> CO2 + ACTN  (cytosol)
   Genes: 1423766_._3_._peg_._712

181. NAD kinase (dTTP) (rxn10060_c), EC 2.7.1.23
   NAD + TTP <-> NADP + H+ + dTDP  (cytosol)
   Genes: 1423766_._3_._peg_._3155

182. methionyl aminopeptidase (rxn12638_c)
   H2O + gly-pro-L -> Glycine + L-Proline  (cytosol)
   Genes: (1423766_._3_._peg_._606 or 1423766_._3_._peg_._607) or 1423766_._3_._peg_._2187

183. isotetradecanoyl-phosphatidate cytidylyltransferase (rxn10222_c), EC 2.7.7.41
   CTP + 1,2-diisotetradecanoyl-sn-glycerol 3-phosphate <-> PPi + H+ + CDP-1,2-diisotetradecanoylglycerol  (cytosol)
   Genes: 1423766_._3_._peg_._2704

184. lactate oxidation (rxn08792_c), EC 1.1.2.3
   L-Lactate + Ubiquinone-8 -> Pyruvate + Ubiquinol-8  (cytosol)
   Genes: 1423766_._3_._peg_._1245 or 1423766_._3_._peg_._2824 or 1423766_._3_._peg_._3447 or 1423766_._3_._peg_._3448

185. 2-Acetolactate pyruvate-lyase (carboxylating) (rxn02185_c), EC 2.2.1.6
   TPP + ALCTT <-> Pyruvate + 2-Hydroxyethyl-ThPP  (cytosol)
   Genes: 1423766_._3_._peg_._713 or 1423766_._3_._peg_._714 or 1423766_._3_._peg_._715

186. Biuret amidohydrolase (rxn03848_c), EC 3.5.1.84
   H2O + H+ + Biuret <-> CO2 + NH3 + Urea  (cytosol)
   Genes: 1423766_._3_._peg_._1942

187. D-ribose aldose-ketose-isomerase (rxn00798_c), EC 5.3.1.20
   D-Ribose <-> D-Ribulose  (cytosol)
   Genes: 1423766_._3_._peg_._3064

188. 14-methyl-trans-pentadec-2-enoyl-ACP:NAD+ oxidoreductase (A-specific) (rxn05450_c), EC 1.3.1.0
   NADH + H+ + 14-methyl-trans-pentadec-2-enoyl-ACP -> NAD + 14-methyl-pentadecanoyl-ACP  (cytosol)
   Genes: 1423766_._3_._peg_._861

189. Undecaprenyl-diphospho-N-acetylmuramoyl-(N-acetylglucosamine)- (rxn03406_c), EC 6.3.1.2
   ATP + NH3 + Undecaprenyl-diphospho-N-acetylmuramoyl-(N-acetylglucosamine)-L-alanyl-D-glutamyl-L-lysyl-D-alanyl-D-alanine -> ADP + Phosphate + H+ + Undecaprenyl-diphospho-N-acetylmuramoyl-(N-acetylglucosamine)-L-alanyl-D-glutaminyl-L-lysyl-D-alanyl-D-alanine  (cytosol)
   Genes: 1423766_._3_._peg_._256 or 1423766_._3_._peg_._257

190. 10-methyl-trans-undec-2-enoyl-ACP:NAD+ oxidoreductase (A-specific) (rxn05448_c), EC 1.3.1.0
   NADH + H+ + 10-methyl-trans-undec-2-enoyl-ACP -> NAD + 10-methyl-undecanoyl-ACP  (cytosol)
   Genes: 1423766_._3_._peg_._861

191. 10-methyl-undecanoyl-ACP:malonyl-[acyl-carrier-protein] C-acyltransferase (decarboxylating) (rxn05425_c), EC 2.3.1.0
   Malonyl-acyl-carrierprotein- + 10-methyl-undecanoyl-ACP -> CO2 + ACP + 12-methyl-3-oxo-tridecanoyl-ACP  (cytosol)
   Genes: (1423766_._3_._peg_._870 or 1423766_._3_._peg_._871) and (1423766_._3_._peg_._875 or 1423766_._3_._peg_._876)

192. 6-methyl-trans-hept-2-enoyl-ACP:NAD+ oxidoreductase (A-specific) (rxn05446_c), EC 1.3.1.0
   NADH + H+ + 6-methyl-trans-hept-2-enoyl-ACP -> NAD + 6-methyl-heptanoyl-ACP  (cytosol)
   Genes: 1423766_._3_._peg_._861

193. 6-methyl-heptanoyl-ACP:malonyl-[acyl-carrier-protein] C-acyltransferase (decarboxylating) (rxn05417_c), EC 2.3.1.0
   Malonyl-acyl-carrierprotein- + 6-methyl-heptanoyl-ACP -> CO2 + ACP + 8-methyl-3-oxo-nonanoyl-ACP  (cytosol)
   Genes: (1423766_._3_._peg_._870 or 1423766_._3_._peg_._871) and (1423766_._3_._peg_._875 or 1423766_._3_._peg_._876)

194. guanylate kinase (GMP:dATP) (rxn09562_c)
   H+ + dATP + GMP <-> GDP + dADP  (cytosol)
   Genes: 1423766_._3_._peg_._234

195. rxn03282 (rxn03282_c), EC 1.1.1.1
   NAD + 5beta-Cholestane-3alpha,7alpha,26-triol <-> NADH + H+ + 3alpha,7alpha-Dihydroxy-5beta-cholestan-26-al  (cytosol)
   Genes: 1423766_._3_._peg_._2309 or 1423766_._3_._peg_._2774 or 1423766_._3_._peg_._2775 or 1423766_._3_._peg_._298 or 1423766_._3_._peg_._3610 or 1423766_._3_._peg_._3611 or 1423766_._3_._peg_._3612 or 1423766_._3_._peg_._3760 or 1423766_._3_._peg_._3774 or 1423766_._3_._peg_._764

196. Isomaltose 6-alpha-D-glucanohydrolase (rxn01259_c), EC 3.2.1.10
   H2O + Brachiose -> 2 D-Glucose  (cytosol)
   Genes: 1423766_._3_._peg_._1082 or 1423766_._3_._peg_._1083 or 1423766_._3_._peg_._3072 or 1423766_._3_._peg_._3086

197. RNA transcription (rxn13784_c)
   -> RNA transcription  (cytosol)
   Genes: (1423766_._3_._peg_._207 or 1423766_._3_._peg_._208) and (1423766_._3_._peg_._2690 or 1423766_._3_._peg_._2691) and (1423766_._3_._peg_._3528 or 1423766_._3_._peg_._3529) and (1423766_._3_._peg_._928 or 1423766_._3_._peg_._929) and (1423766_._3_._peg_._962 or 1423766_._3_._peg_._963) and 1423766_._3_._peg_._3215 and 1423766_._3_._peg_._3527 and 1423766_._3_._peg_._36 and 1423766_._3_._peg_._964

198. N-Methylhexanamide amidohydrolase (rxn02584_c), EC 3.5.1.39
   H2O + N-Methylhexanamide <-> Methanamine + Hexanoate  (cytosol)
   Genes: 1423766_._3_._peg_._1608

199. CDP-diacylglycerol synthetase (n-C12:0) (rxn08306_c), EC 2.7.7.41
   CTP + 1,2-didodecanoyl-sn-glycerol 3-phosphate <-> PPi + H+ + CDP-1,2-didodecanoylglycerol  (cytosol)
   Genes: 1423766_._3_._peg_._2704

200. alpha-D-Hexose 1-phosphate 1,6-phosphomutase (rxn02379_c), EC 5.4.2.2
   alpha-D-Hexose 1-phosphate <-> alpha-D-Hexose 6-phosphate  (cytosol)
   Genes: 1423766_._3_._peg_._396 or 1423766_._3_._peg_._398

201. Acetyl-CoA:maltose O-acetyltransferase (rxn01133_c), EC 2.3.1.79
   Acetyl-CoA + Maltose -> CoA + Acetyl-maltose  (cytosol)
   Genes: 1423766_._3_._peg_._519 or 1423766_._3_._peg_._520

202. aminopeptidase (rxn12643_c), EC 3.4.13.18
   H2O + Ala-Leu -> L-Alanine + L-Leucine  (cytosol)
   Genes: (1423766_._3_._peg_._606 or 1423766_._3_._peg_._607) or 1423766_._3_._peg_._2187

203. isotetradecanoyl-lipoteichoic acid synthesis (n=24), linked, unsubstituted (rxn10294_c), EC 2.7.8.12
   24 CDPglycerol + Diglucosyl-1,2 diisotetradecanoylglycerol <-> 24 CMP + 24 H+ + Isotetradecanoyllipoteichoic acid (n=24), linked, unsubstituted  (cytosol)
   Genes: 1423766_._3_._peg_._15

204. isotetradecanoyl-lipoteichoic acid synthesis (n=24), unlinked, D-alanine substituted (rxn10321_c)
   24 ATP + 24 D-Alanine + Isotetradecanoyllipoteichoic acid (n=24), linked, unsubstituted -> 24 PPi + 24 AMP + 48 H+ + Isotetradecanoyllipoteichoic acid (n=24), linked, D-alanine substituted  (cytosol)
   Genes: 1423766_._3_._peg_._1300

205. isotetradecanoyl-lipoteichoic acid synthesis (n=24), linked, glucose substituted (rxn10303_c), EC 2.4.1.52
   24 UDP-glucose + Isotetradecanoyllipoteichoic acid (n=24), linked, unsubstituted <-> 24 UDP + Isotetradecanoyllipoteichoic acid (n=24), linked, glucose substituted  (cytosol)
   Genes: 1423766_._3_._peg_._1845 or 1423766_._3_._peg_._1847 or 1423766_._3_._peg_._1848

206. Secondary_alcohol:NAD+ oxidoreductase (rxn05872_c), EC 1.1.1.1
   NAD + Secondary alcohol <-> NADH + H+ + Ketone  (cytosol)
   Genes: 1423766_._3_._peg_._2309 or 1423766_._3_._peg_._2774 or 1423766_._3_._peg_._2775 or 1423766_._3_._peg_._298 or 1423766_._3_._peg_._3610 or 1423766_._3_._peg_._3611 or 1423766_._3_._peg_._3612 or 1423766_._3_._peg_._3760 or 1423766_._3_._peg_._3774 or 1423766_._3_._peg_._764

207. Protein biosynthesis (rxn13782_c)
   -> Protein biosynthesis  (cytosol)
   Genes: (1423766_._3_._peg_._1582 or 1423766_._3_._peg_._1583 or 1423766_._3_._peg_._1584) and (1423766_._3_._peg_._1631 or 1423766_._3_._peg_._1632) and (1423766_._3_._peg_._1891 or 1423766_._3_._peg_._1892 or 1423766_._3_._peg_._1893) and (1423766_._3_._peg_._2519 or 1423766_._3_._peg_._2520) and (1423766_._3_._peg_._2521 or 1423766_._3_._peg_._2522) and (1423766_._3_._peg_._2619 or 1423766_._3_._peg_._2620) and (1423766_._3_._peg_._2627 or 1423766_._3_._peg_._2628 or 1423766_._3_._peg_._2629) and (1423766_._3_._peg_._279 or 1423766_._3_._peg_._280 or 1423766_._3_._peg_._281) and (1423766_._3_._peg_._31 or 1423766_._3_._peg_._32) and (1423766_._3_._peg_._3191 or 1423766_._3_._peg_._3192 or 1423766_._3_._peg_._3878) and (1423766_._3_._peg_._360 or 1423766_._3_._peg_._361 or 1423766_._3_._peg_._362) and (1423766_._3_._peg_._412 or 1423766_._3_._peg_._413 or 1423766_._3_._peg_._414) and (1423766_._3_._peg_._5 or 1423766_._3_._peg_._6 or 1423766_._3_._peg_._7) and (1423766_._3_._peg_._8 or 1423766_._3_._peg_._9) and (1423766_._3_._peg_._903 or 1423766_._3_._peg_._904) and (1423766_._3_._peg_._958 or 1423766_._3_._peg_._959) and 1423766_._3_._peg_._124 and 1423766_._3_._peg_._1645 and 1423766_._3_._peg_._191 and 1423766_._3_._peg_._195 and 1423766_._3_._peg_._1967 and 1423766_._3_._peg_._1968 and 1423766_._3_._peg_._20 and 1423766_._3_._peg_._217 and 1423766_._3_._peg_._227 and 1423766_._3_._peg_._248 and 1423766_._3_._peg_._250 and 1423766_._3_._peg_._2505 and 1423766_._3_._peg_._2506 and 1423766_._3_._peg_._2659 and 1423766_._3_._peg_._2712 and 1423766_._3_._peg_._282 and 1423766_._3_._peg_._30 and 1423766_._3_._peg_._312 and 1423766_._3_._peg_._315 and 1423766_._3_._peg_._3458 and 1423766_._3_._peg_._3468 and 1423766_._3_._peg_._3515 and 1423766_._3_._peg_._3517 and 1423766_._3_._peg_._3524 and 1423766_._3_._peg_._902 and 1423766_._3_._peg_._905 and 1423766_._3_._peg_._919 and 1423766_._3_._peg_._920 and 1423766_._3_._peg_._927 and 1423766_._3_._peg_._930 and 1423766_._3_._peg_._931 and 1423766_._3_._peg_._932 and 1423766_._3_._peg_._937 and 1423766_._3_._peg_._938 and 1423766_._3_._peg_._939 and 1423766_._3_._peg_._940 and 1423766_._3_._peg_._941 and 1423766_._3_._peg_._942 and 1423766_._3_._peg_._943 and 1423766_._3_._peg_._944 and 1423766_._3_._peg_._945 and 1423766_._3_._peg_._946 and 1423766_._3_._peg_._947 and 1423766_._3_._peg_._948 and 1423766_._3_._peg_._949 and 1423766_._3_._peg_._950 and 1423766_._3_._peg_._951 and 1423766_._3_._peg_._952 and 1423766_._3_._peg_._953 and 1423766_._3_._peg_._954 and 1423766_._3_._peg_._955 and 1423766_._3_._peg_._956 and 1423766_._3_._peg_._960 and 1423766_._3_._peg_._968

208. CDP-diacylglycerol synthetase (n-C16:1) (rxn08310_c), EC 2.7.7.41
   CTP + 1,2-dihexadec-9-enoyl-sn-glycerol 3-phosphate <-> PPi + H+ + CDP-1,2-dihexadec-9-enoylglycerol  (cytosol)
   Genes: 1423766_._3_._peg_._2704

209. anteisopentadecanoyl-phosphatidate cytidylyltransferase (rxn10224_c), EC 2.7.7.41
   CTP + 1,2-dianteisopentadecanoyl-sn-glycerol 3-phosphate <-> PPi + H+ + CDP-1,2-dianteisopentadecanoylglycerol  (cytosol)
   Genes: 1423766_._3_._peg_._2704

210. Maltodextrin glucosidase (dextrin) (rxn09989_c)
   5 H2O + Dextrin -> 6 D-Glucose  (cytosol)
   Genes: 1423766_._3_._peg_._1082 or 1423766_._3_._peg_._1083 or 1423766_._3_._peg_._3072 or 1423766_._3_._peg_._3086

211. UDPglucosamine 4-epimerase (rxn02737_c), EC 5.1.3.16
   UDP-glucosamine <-> UDP-galactosamine  (cytosol)
   Genes: 1423766_._3_._peg_._2989 or 1423766_._3_._peg_._3601

212. Arbutin 6-phosphate glucohydrolase (rxn08025_c), EC 3.2.1.86
   H2O + Arbutin-6P <-> D-glucose-6-phosphate + Quinol  (cytosol)
   Genes: 1423766_._3_._peg_._709 or 1423766_._3_._peg_._710

213. trehalose 6-phosphate:phosphate b-D-glucosyltransferase (rxn04020_c), EC 2.4.1.216
   Phosphate + Trehalose 6-phosphate <-> D-glucose-6-phosphate + beta-D-Glucose 1-phosphate  (cytosol)
   Genes: 1423766_._3_._peg_._393 or 1423766_._3_._peg_._395

214. 6-phospho-beta-glucosidase (rxn09992_c)
   H2O + Salicin-6P -> D-glucose-6-phosphate + Saligenin  (cytosol)
   Genes: 1423766_._3_._peg_._709 or 1423766_._3_._peg_._710

215. ATP:erythritol 4-phosphotransferase (rxn01754_c), EC 2.7.1.27
   ATP + Phycite <-> ADP + D-Erythritol 4-phosphate  (cytosol)
   Genes: 1423766_._3_._peg_._108 or 1423766_._3_._peg_._3099

216. 3-Oxooctodecanoyl-ACP:malonyl-[acyl-carrier-protein] C-acyltransferase (decarboxylating) (rxn05460_c), EC 2.3.1.0
   hexadecanoyl-acp + Malonyl-acyl-carrierprotein- -> CO2 + ACP + 3-Oxooctodecanoyl-ACP  (cytosol)
   Genes: (1423766_._3_._peg_._870 or 1423766_._3_._peg_._871) and (1423766_._3_._peg_._875 or 1423766_._3_._peg_._876)

217. rxn04132 (rxn04132_c)
   H2O + 5-Hydroxyisourate -> CO2 + H+ + (R)-Allantoin  (cytosol)

218. L-Lactate dehydrogenase (menaquinone) (rxn08793_c), EC 1.1.2.3
   L-Lactate + Menaquinone 8 -> Pyruvate + Menaquinol 8  (cytosol)
   Genes: 1423766_._3_._peg_._1245 or 1423766_._3_._peg_._2824 or 1423766_._3_._peg_._3447 or 1423766_._3_._peg_._3448

219. Se-Adenosylselenohomocysteine hydrolase (rxn03378_c), EC 3.3.1.1
   H2O + Se-Adenosylselenohomocysteine <-> Adenosine + Selenohomocysteine  (cytosol)
   Genes: 1423766_._3_._peg_._3048

220. L-Serine hydro-lyase (adding homocysteine) (rxn03380_c), EC 4.2.1.22
   L-Serine + Selenohomocysteine <-> H2O + Selenocystathionine  (cytosol)
   Genes: 1423766_._3_._peg_._2142 or 1423766_._3_._peg_._2143

221. anteisopentadecanoyl-lipoteichoic acid synthesis (n=24), linked, unsubstituted (rxn10296_c), EC 2.7.8.12
   24 CDPglycerol + Diglucosyl-1,2 dianteisopentadecanoylglycerol <-> 24 CMP + 24 H+ + Anteisopentadecanoyllipoteichoic acid (n=24), linked, unsubstituted  (cytosol)
   Genes: 1423766_._3_._peg_._15

222. anteisopentadecanoyl-lipoteichoic acid synthesis (n=24), linked, glucose substituted (rxn10305_c), EC 2.4.1.52
   24 UDP-glucose + Anteisopentadecanoyllipoteichoic acid (n=24), linked, unsubstituted <-> 24 UDP + Anteisopentadecanoyllipoteichoic acid (n=24), linked, glucose substituted  (cytosol)
   Genes: 1423766_._3_._peg_._1845 or 1423766_._3_._peg_._1847 or 1423766_._3_._peg_._1848

223. anteisopentadecanoyl-lipoteichoic acid synthesis (n=24), unlinked, D-alanine substituted (rxn10323_c)
   24 ATP + 24 D-Alanine + Anteisopentadecanoyllipoteichoic acid (n=24), linked, unsubstituted -> 24 PPi + 24 AMP + 47 H+ + Anteisopentadecanoyllipoteichoic acid (n=24), linked, D-alanine substituted  (cytosol)
   Genes: 1423766_._3_._peg_._1300

224. ATP:protein-L-histidine N(pi)-phosphotransferase (rxn06197_c), EC 2.7.13.1
   ATP + Protein histidine <-> ADP + H+ + Protein N-pros-phosphohistidine  (cytosol)
   Genes: 1423766_._3_._peg_._2732 or 1423766_._3_._peg_._2733 or 1423766_._3_._peg_._3259 or 1423766_._3_._peg_._495

225. CDP-diacylglycerol synthetase (n-C18:1) (rxn08312_c), EC 2.7.7.41
   CTP + 1,2-dioctadec-11-enoyl-sn-glycerol 3-phosphate <-> PPi + H+ + CDP-1,2-dioctadec-11-enoylglycerol  (cytosol)
   Genes: 1423766_._3_._peg_._2704

226. rxn06750 (rxn06750_c), EC 2.4.99.8
   CMP-N-acetylneuraminate + GM2 <-> CMP + H+ + GD2  (cytosol)
   Genes: 1423766_._3_._peg_._239

227. CDP-diacylglycerol synthetase (n-C16:0) (rxn08309_c), EC 2.7.7.41
   CTP + 1,2-dihexadecanoyl-sn-glycerol 3-phosphate <-> PPi + H+ + CDP-1,2-dihexadecanoylglycerol  (cytosol)
   Genes: 1423766_._3_._peg_._2704

228. 4-methyl-trans-pent-2-enoyl-ACP:NAD+ oxidoreductase (A-specific) (rxn05445_c), EC 1.3.1.0
   NADH + H+ + 4-methyl-trans-pent-2-enoyl-ACP -> NAD + 4-methyl-pentanoyl-ACP  (cytosol)
   Genes: 1423766_._3_._peg_._861

229. 4-methyl-pentanoyl-ACP:malonyl-[acyl-carrier-protein] C-acyltransferase (decarboxylating) (rxn05413_c), EC 2.3.1.0
   Malonyl-acyl-carrierprotein- + 4-methyl-pentanoyl-ACP -> CO2 + ACP + 6-methyl-3-oxo-heptanoyl-ACP  (cytosol)
   Genes: (1423766_._3_._peg_._870 or 1423766_._3_._peg_._871) and (1423766_._3_._peg_._875 or 1423766_._3_._peg_._876)

230. 12-methyl-trans-tridec-2-enoyl-ACP:NAD+ oxidoreductase (A-specific) (rxn05449_c), EC 1.3.1.0
   NADH + H+ + 12-methyl-trans-tridec-2-enoyl-ACP -> NAD + 12-methyl-tridecanoyl-ACP  (cytosol)
   Genes: 1423766_._3_._peg_._861

231. 12-methyl-tridecanoyl-ACP:malonyl-[acyl-carrier-protein] C-acyltransferase (decarboxylating) (rxn05429_c), EC 2.3.1.0
   Malonyl-acyl-carrierprotein- + 12-methyl-tridecanoyl-ACP -> CO2 + ACP + 14-methyl-3-oxo-pentadecanoyl-ACP  (cytosol)
   Genes: (1423766_._3_._peg_._870 or 1423766_._3_._peg_._871) and (1423766_._3_._peg_._875 or 1423766_._3_._peg_._876)

232. [Protein]-L-serine epimerase (rxn06870_c), EC 5.1.1.16
   Protein serine <-> [Protein]-D-serine  (cytosol)
   Genes: 1423766_._3_._peg_._1570 or 1423766_._3_._peg_._1571

233. ADP:D-ribose-5-phosphate adenylyltransferase (rxn00773_c), EC 2.7.7.35
   ADP + ribose-5-phosphate <-> Phosphate + ADPribose  (cytosol)
   Genes: 1423766_._3_._peg_._2896

234. isopentadecanoyl-lipoteichoic acid synthesis (n=24), linked, unsubstituted (rxn10295_c), EC 2.7.8.12
   24 CDPglycerol + Diglucosyl-1,2 diisopentadecanoylglycerol <-> 24 CMP + 24 H+ + Isopentadecanoyllipoteichoic acid (n=24), linked, unsubstituted  (cytosol)
   Genes: 1423766_._3_._peg_._15

235. isopentadecanoyl-lipoteichoic acid synthesis (n=24), linked, glucose substituted (rxn10304_c), EC 2.4.1.52
   24 UDP-glucose + Isopentadecanoyllipoteichoic acid (n=24), linked, unsubstituted <-> 24 UDP + Isopentadecanoyllipoteichoic acid (n=24), linked, glucose substituted  (cytosol)
   Genes: 1423766_._3_._peg_._1845 or 1423766_._3_._peg_._1847 or 1423766_._3_._peg_._1848

236. isopentadecanoyl-lipoteichoic acid synthesis (n=24), unlinked, D-alanine substituted (rxn10322_c)
   24 ATP + 24 D-Alanine + Isopentadecanoyllipoteichoic acid (n=24), linked, unsubstituted -> 24 PPi + 24 AMP + 48 H+ + Isopentadecanoyllipoteichoic acid (n=24), linked, D-alanine substituted  (cytosol)
   Genes: 1423766_._3_._peg_._1300

237. CMP-N-acetylneuraminate:alpha-N-acetylneuraminyl-2,3-beta-D-galactoside alpha-2,8-N-acetylneuraminyltransferase (rxn06728_c), EC 2.4.99.8
   CMP-N-acetylneuraminate + alpha-N-Acetylneuraminyl-2,3-beta-D-galactosyl-R <-> CMP + H+ + alpha-N-Acetylneuraminyl-2,8-alpha-N-acetylneuraminyl-2,3-beta-D- galactosyl-R  (cytosol)
   Genes: 1423766_._3_._peg_._239

238. Lysolecithin 2,3-acylmutase (rxn02391_c), EC 5.4.1.1
   3-Lysolecithin <-> 2-Lysolecithin  (cytosol)
   Genes: 1423766_._3_._peg_._3547

239. isopentadecanoyl-phosphatidate cytidylyltransferase (rxn10223_c), EC 2.7.7.41
   CTP + 1,2-diisopentadecanoyl-sn-glycerol 3-phosphate <-> PPi + H+ + CDP-1,2-diisopentadecanoylglycerol  (cytosol)
   Genes: 1423766_._3_._peg_._2704

240. 3-Hydroxy-2-methylpropanoate:NAD+ oxidoreductase (rxn01480_c), EC 1.1.1.31
   NAD + 3-Hydroxyisobutyrate <-> NADH + H+ + 3-Oxo-2-methylpropanoate  (cytosol)
   Genes: 1423766_._3_._peg_._1489 or 1423766_._3_._peg_._1490 or 1423766_._3_._peg_._3108

241. Dihydrolipoamide:NAD+ oxidoreductase (rxn01241_c), EC 1.8.1.4
   NAD + Dihydrolipoamide <-> NADH + H+ + Lipoamide  (cytosol)
   Genes: 1423766_._3_._peg_._1946 or 1423766_._3_._peg_._1947 or 1423766_._3_._peg_._1948

242. 6-phospho-beta-D-glucosyl-(1->4)-D-glucose 6-phosphoglucohydrolase (rxn00608_c), EC 3.2.1.86
   H2O + cellobiose 6-phoshate -> D-Glucose + D-glucose-6-phosphate  (cytosol)
   Genes: (1423766_._3_._peg_._709 or 1423766_._3_._peg_._710) or (1423766_._3_._peg_._709 or 1423766_._3_._peg_._710)

243. 8-methyl-trans-non-2-enoyl-ACP:NAD+ oxidoreductase (A-specific) (rxn05447_c), EC 1.3.1.0
   NADH + H+ + 8-methyl-trans-non-2-enoyl-ACP -> NAD + 8-methyl-nonanoyl-ACP  (cytosol)
   Genes: 1423766_._3_._peg_._861

244. 8-methyl-nonanoyl-ACP:malonyl-[acyl-carrier-protein] C-acyltransferase (decarboxylating) (rxn05421_c), EC 2.3.1.0
   Malonyl-acyl-carrierprotein- + 8-methyl-nonanoyl-ACP -> CO2 + ACP + 10-methyl-3-oxo-undecanoyl-ACP  (cytosol)
   Genes: (1423766_._3_._peg_._870 or 1423766_._3_._peg_._871) and (1423766_._3_._peg_._875 or 1423766_._3_._peg_._876)

245. myristoyl-lipoteichoic acid synthesis (n=24), linked, unsubstituted (rxn10290_c), EC 2.7.8.12
   24 CDPglycerol + Diglucosyl-1,2 dimyristoylglycerol <-> 24 CMP + 24 H+ + Myristoyllipoteichoic acid (n=24), linked, unsubstituted  (cytosol)
   Genes: 1423766_._3_._peg_._15

246. myristoyl-lipoteichoic acid synthesis (n=24), unlinked, D-alanine substituted (rxn10317_c)
   24 ATP + 24 D-Alanine + Myristoyllipoteichoic acid (n=24), linked, unsubstituted -> 24 PPi + 24 AMP + 50 H+ + Myristoyllipoteichoic acid (n=24), linked, D-alanine substituted  (cytosol)
   Genes: 1423766_._3_._peg_._1300

247. myristoyl-lipoteichoic acid synthesis (n=24), linked, glucose substituted (rxn10299_c), EC 2.4.1.52
   24 UDP-glucose + Myristoyllipoteichoic acid (n=24), linked, unsubstituted <-> 24 UDP + Myristoyllipoteichoic acid (n=24), linked, glucose substituted  (cytosol)
   Genes: 1423766_._3_._peg_._1845 or 1423766_._3_._peg_._1847 or 1423766_._3_._peg_._1848

248. Undecaprenyl-diphospho-N-acetylmuramoyl-(N-acetylglucosamine)- (rxn03409_c), EC 6.3.1.2
   ATP + NH3 + Undecaprenyl-diphospho-N-acetylmuramoyl--N-acetylglucosamine-L-ala-D-glu-meso-2-6-diaminopimeloyl-D-ala-D-ala -> ADP + Phosphate + H+ + Undecaprenyl-diphospho-N-acetylmuramoyl-(N-acetylglucosamine)-L-alanyl-D-glutaminyl-meso-2,6-diaminopimeloyl-D-alanyl-D-alanine  (cytosol)
   Genes: 1423766_._3_._peg_._256 or 1423766_._3_._peg_._257

249. CDP-glycerol:poly(glycerophosphate) glycerophosphotransferase (rxn10192_c), EC 2.7.8.12
   45 CDPglycerol + N-Acetyl-beta-D-mannosaminyl-1,4-N-acetyl-D- glucosaminyldiphosphoundecaprenol <-> 45 CMP + 45 H+ + Prenol-45n teichoic acid  (cytosol)
   Genes: 1423766_._3_._peg_._15

250. Poly(glycerol-phosphate) alpha-glucosyltransferase (rxn10193_c), EC 2.4.1.52
   45 UDP-glucose + Prenol-45n teichoic acid <-> 45 UDP + Prenol-45n teichoic acid-glucose substituted  (cytosol)
   Genes: 1423766_._3_._peg_._1845 or 1423766_._3_._peg_._1847 or 1423766_._3_._peg_._1848

251. D-alanine-poly(phosphoribitol) ligase (rxn10191_c), EC 6.1.1.13
   45 ATP + 45 D-Alanine + Prenol-45n teichoic acid -> 45 PPi + 45 AMP + 90 H+ + Prenol-45n teichoic acid-alanine substituted  (cytosol)
   Genes: (1423766_._3_._peg_._1304 or 1423766_._3_._peg_._1305) and 1423766_._3_._peg_._1300 and 1423766_._3_._peg_._1302

252. adenylate kinase (Inorganic triphosphate) (rxn10052_c)
   AMP + Triphosphate <-> ADP + PPi  (cytosol)
   Genes: 1423766_._3_._peg_._934

253. rxn04133 (rxn04133_c)
   H2O + 5-Hydroxyisourate -> CO2 + H+ + Allantoin  (cytosol)

254. palmitoyl-lipoteichoic acid synthesis (n=24), linked, unsubstituted (rxn10289_c), EC 2.7.8.12
   24 CDPglycerol + Diglucosyl-1,2 dipalmitoylglycerol <-> 24 CMP + 24 H+ + Palmitoyllipoteichoic acid (n=24), linked, unsubstituted  (cytosol)
   Genes: 1423766_._3_._peg_._15

255. palmitoyl-lipoteichoic acid synthesis (n=24), linked, glucose substituted (rxn10298_c), EC 2.4.1.52
   24 UDP-glucose + Palmitoyllipoteichoic acid (n=24), linked, unsubstituted <-> 24 UDP + Palmitoyllipoteichoic acid (n=24), linked, glucose substituted  (cytosol)
   Genes: 1423766_._3_._peg_._1845 or 1423766_._3_._peg_._1847 or 1423766_._3_._peg_._1848

256. palmitoyl-lipoteichoic acid synthesis (n=24), unlinked, D-alanine substituted (rxn10316_c)
   24 ATP + 24 D-Alanine + Palmitoyllipoteichoic acid (n=24), linked, unsubstituted -> 24 PPi + 24 AMP + 48 H+ + Palmitoyllipoteichoic acid (n=24), linked, D-alanine substituted  (cytosol)
   Genes: 1423766_._3_._peg_._1300

257. Acetamide amidohydrolase (rxn00231_c), EC 3.5.1.4
   H2O + Acetamide -> NH3 + Acetate  (cytosol)
   Genes: 1423766_._3_._peg_._3074

258. hydrogen peroxide reductase (thioredoxin) (rxn09296_c), EC 1.11.1.-
   H2O2 + trdrd -> 2 H2O + trdox  (cytosol)
   Genes: Thioredoxin

259. trans-Octodec-2-enoyl-ACP:NAD+ oxidoreductase (A-specific) (rxn05464_c), EC 1.3.1.0
   NADH + H+ + trans-Octodec-2-enoyl-ACP -> NAD + Octodecanoyl-ACP  (cytosol)
   Genes: 1423766_._3_._peg_._861

260. CDP-diacylglycerol synthetase (n-C14:0) (rxn08307_c), EC 2.7.7.41
   CTP + 1,2-ditetradecanoyl-sn-glycerol 3-phosphate <-> PPi + H+ + CDP-1,2-ditetradecanoylglycerol  (cytosol)
   Genes: 1423766_._3_._peg_._2704

261. 2-dehydropantoate formaldehyde-lyase (3-methyl-2-oxobutanoate-forming) (rxn00905_c), EC 2.1.2.11, 4.1.2.12
   2-Dehydropantoate <-> Formaldehyde + 3-Methyl-2-oxobutanoate  (cytosol)
   Genes: 1423766_._3_._peg_._2092

262. formaldehyde:NAD+ oxidoreductase (mycothiol-formylating) (rxn03618_c), EC 1.2.1.-, 1.2.1.66
   NAD + Formaldehyde + Mycothiol <-> NADH + H+ + S-Formylmycothiol  (cytosol)
   Genes: 1423766_._3_._peg_._3914

263. trans-hexaprenyltranstransferase (rxn03891_c), EC 2.5.1.-, 2.5.1.30
   Isopentenyldiphosphate + all-trans-Hexaprenyl diphosphate -> PPi + H+ + all-trans-Heptaprenyl diphosphate  (cytosol)

264. rxn12008 (rxn12008_c), EC 2.5.1.-
   Isopentenyldiphosphate + all-trans-Heptaprenyl diphosphate -> PPi + H+ + Farnesylfarnesylgeraniol  (cytosol)

265. 2-octaprenylphenol hydroxylase (rxn12225_c)
   O2 + 2 2-Octaprenylphenol -> 2 2-Octaprenyl-6-hydroxyphenol  (cytosol)

266. Lysophospholipase L2 (2-acylglycerophosphoethanolamine, n-C18:0) (rxn08843_c), EC 3.1.1.5
   H+ + Glycerophosphoethanolamine + ocdca -> H2O + 2-Acyl-sn-glycero-3-phosphoethanolamine (n-C18:0)  (cytosol)

267. Phospholipase A1 (phosphatidylethanolamine, n-C18:0) (periplasm) (rxn09135_c), EC 3.1.1.32
   H+ + ocdca + 2-Acyl-sn-glycero-3-phosphoethanolamine (n-C18:0) -> H2O + phosphatidylethanolamine dioctadecanoyl  (cytosol)

268. (S)-2-methylbutanoyl-CoA:oxygen 2,3-oxidoreductase (rxn02268_c), EC 1.3.99.2
   2 H2O + 2 Tiglyl-CoA -> O2 + 2 2-Methylbutyryl-CoA  (cytosol)

269. Lysophospholipase L1 (2-acylglycerophosphoglycerol, n-C18:0) (periplasm) (rxn08815_c), EC 3.1.1.5
   H+ + ocdca + Glycerophosphoglycerol -> H2O + 1-Acyl-sn-glycero-3-phosphoglycerol octadecanoyl  (cytosol)

270. Phospholipase A2 (phosphatidylglycerol, n-C18:0) (periplasm) (rxn09163_c), EC 3.1.1.4
   H+ + ocdca + 1-Acyl-sn-glycero-3-phosphoglycerol octadecanoyl -> H2O + Phosphatidylglycerol dioctadecanoyl  (cytosol)

271. stearoyl-cardiolipin synthase (rxn10336_c)
   2 Phosphatidylglycerol dioctadecanoyl -> Glycerol + Stearoylcardiolipin (B. subtilis)  (cytosol)

272. TECA4S (rxn10197_c)
   H2O + 30 UDP-glucose + 30 UDP-N-acetyl-D-galactosamine -> 30 UDP + 30 H+ + 30 UMP + tcam  (cytosol)

273. Adenosine 3',5'-bisphosphate 3'-phosphohydrolase (rxn00137_c), EC 3.1.3.7
   H2O + Adenosine 3-5-bisphosphate -> Phosphate + AMP  (cytosol)

274. 2-octaprenyl-6-methoxyphenol hydroxylase (rxn12224_c)
   O2 + 2-Octaprenyl-6-methoxyphenol -> H2O + 2-Octaprenyl-6-methoxy-1,4-benzoquinone  (cytosol)

275. Methyltransferase (rxn11944_c), EC 2.1.1.-
   S-Adenosyl-L-methionine + Tetrahydropteroyltri-L-glutamate -> S-Adenosyl-homocysteine + H+ + 5-Methyltetrahydropteroyltri-L-glutamate  (cytosol)
   Genes: 1423766_._3_._peg_._2148 or 1423766_._3_._peg_._2149

276. S-Adenosyl-L-methionine:unsaturated-phospholipid methyltransferase (methenylating) (rxn06372_c), EC 2.1.1.16
   S-Adenosyl-L-methionine + Phospholipid olefinic fatty acid <-> S-Adenosyl-homocysteine + H+ + Phospholipid methylene fatty acid  (cytosol)
   Genes: 1423766_._3_._peg_._1242

277. S-adenosylmethione:2-demthylmenaquinone methyltransferase (menaquinone 7) (rxn13661_c)
   S-Adenosyl-homocysteine + H+ + Menaquinone 7 -> S-Adenosyl-L-methionine + 2dmmq7  (cytosol)

278. 1,4-dihydroxy-2-naphthoate octaprenyltransferase (rxn05267_c)
   NADH + CO2 + PPi + H+ + 2dmmq7 -> NAD + 1-4-Dihydroxy-2-naphthoate + all-trans-Heptaprenyl diphosphate  (cytosol)

279. biotin-carboxyl-carrier-protein:carbon-dioxide ligase (ADP-forming) (rxn06672_c), EC 6.3.4.14
   ATP + H2CO3 + Holo-[carboxylase] <-> ADP + Phosphate + H+ + Carboxybiotin-carboxyl-carrier protein  (cytosol)
   Genes: (1423766_._3_._peg_._1875 or 1423766_._3_._peg_._869) and (1423766_._3_._peg_._1876 or 1423766_._3_._peg_._865 or 1423766_._3_._peg_._866)

280. Acetyl-CoA:carbon-dioxide ligase (ADP-forming) (rxn06673_c), EC 6.4.1.2
   Acetyl-CoA + Carboxybiotin-carboxyl-carrier protein -> Malonyl-CoA + Holo-[carboxylase]  (cytosol)
   Genes: 1423766_._3_._peg_._862 and 1423766_._3_._peg_._864